A KEGG organism pathway
Organism: Aythya fuligula (tufted duck) (Eukaryotes > Animals > Birds > Anseriformes)
Genes are placed on KEGG's reference pathway by orthology. The organism may not use every step.

[Reaction sequence 1]
Step 1: alpha-D-Glucose => alpha-D-Glucose 6-phosphate. ATP + alpha-D-Glucose <=> ADP + alpha-D-Glucose 6-phosphate (R01786, EC 2.7.1.1). Catalysed by hexokinase: HK3 (116494973), HK2 (116499421), 116491118, 116491530. Alternatively: alpha-D-Glucose + ADP <=> alpha-D-Glucose 6-phosphate + AMP (R09085, EC 2.7.1.147). Catalysed by ADP-dependent glucokinase: ADPGK (116493318).
Step 2: alpha-D-Glucose 6-phosphate <=> D-Fructose 6-phosphate (R13199, EC 5.3.1.9). Catalysed by glucose-6-phosphate isomerase: GPI (116493871).
Step 3: D-Fructose 6-phosphate => D-Fructose 1,6-bisphosphate. ATP + D-Fructose 6-phosphate <=> ADP + D-Fructose 1,6-bisphosphate (R00756, EC 2.7.1.11). Catalysed by 6-phosphofructokinase 1: PFKL (116492676), PFKM (116500032), PFKP (116486263).
Step 4: D-Fructose 1,6-bisphosphate <=> Glycerone phosphate + D-Glyceraldehyde 3-phosphate (R01068, EC 4.1.2.13). Catalysed by fructose-bisphosphate aldolase, class I: ALDOC (116497298), ALDOB (116501054), ALDOA (116501754).
Step 5: Glycerone phosphate <=> D-Glyceraldehyde 3-phosphate. D-Glyceraldehyde 3-phosphate <=> Glycerone phosphate (R01015, EC 5.3.1.1). Catalysed by triosephosphate isomerase (TIM): TPI1 (116501932).
Step 6: D-Glyceraldehyde 3-phosphate <=> 3-Phospho-D-glyceroyl phosphate. D-Glyceraldehyde 3-phosphate + Orthophosphate + NAD+ <=> 3-Phospho-D-glyceroyl phosphate + NADH + H+ (R01061, EC 1.2.1.12). Catalysed by glyceraldehyde 3-phosphate dehydrogenase (phosphorylating): GAPDH (116500087); glyceraldehyde-3-phosphate dehydrogenase (phosphorylating), spermatogenic: GAPDHS (116501743).
Step 7: 3-Phospho-D-glyceroyl phosphate <=> 3-Phospho-D-glycerate. ATP + 3-Phospho-D-glycerate <=> ADP + 3-Phospho-D-glyceroyl phosphate (R01512, EC 2.7.2.3). Catalysed by phosphoglycerate kinase: PGK1 (116494426).
Step 8: 3-Phospho-D-glycerate <=> 2-Phospho-D-glycerate. 2-Phospho-D-glycerate <=> 3-Phospho-D-glycerate (R01518, EC 5.4.2.11). Catalysed by 2,3-bisphosphoglycerate-dependent phosphoglycerate mutase: PGAM1 (116491501); bisphosphoglycerate/phosphoglycerate mutase: BPGM (116501828).
Step 9: 2-Phospho-D-glycerate <=> Phosphoenolpyruvate. 2-Phospho-D-glycerate <=> Phosphoenolpyruvate + H2O (R00658, EC 4.2.1.11). Catalysed by enolase 1/2/3: ENO1 (116497620), ENO2 (116493429); enolase 4: ENO4 (116491357).
Step 10: Phosphoenolpyruvate => Pyruvate. ATP + Pyruvate <=> ADP + Phosphoenolpyruvate (R00200, EC 2.7.1.40). Catalysed by pyruvate kinase: PKM (116493370).

[Reaction sequence 2]
Step 1: Oxaloacetate => Phosphoenolpyruvate. GTP + Oxaloacetate <=> GDP + Phosphoenolpyruvate + CO2 (R00431, EC 4.1.1.32). Catalysed by phosphoenolpyruvate carboxykinase (GTP): PCK1 (116495886), PCK2 (116501629). Alternatively: ITP + Oxaloacetate <=> IDP + Phosphoenolpyruvate + CO2 (R00726, EC 4.1.1.32). Catalysed by phosphoenolpyruvate carboxykinase (GTP): PCK1, PCK2.
Step 2: Phosphoenolpyruvate <=> 2-Phospho-D-glycerate. Reaction R00658 (ENO1, ENO2, ENO4), as in step 9 of reaction sequence 1.
Step 3: 2-Phospho-D-glycerate <=> 3-Phospho-D-glycerate. Reaction R01518 (PGAM1, BPGM), as in step 8 of reaction sequence 1.
Step 4: 3-Phospho-D-glycerate <=> 3-Phospho-D-glyceroyl phosphate. Reaction R01512 (PGK1), as in step 7 of reaction sequence 1.
Step 5: 3-Phospho-D-glyceroyl phosphate <=> D-Glyceraldehyde 3-phosphate. Reaction R01061 (GAPDH, GAPDHS), as in step 6 of reaction sequence 1.
Step 6: D-Glyceraldehyde 3-phosphate <=> Glycerone phosphate. Reaction R01015 (TPI1), as in step 5 of reaction sequence 1.
Step 7: Glycerone phosphate + D-Glyceraldehyde 3-phosphate <=> D-Fructose 1,6-bisphosphate. Reaction R01068 (ALDOC, ALDOB, ALDOA), as in step 4 of reaction sequence 1.
Step 8: D-Fructose 1,6-bisphosphate => D-Fructose 6-phosphate. D-Fructose 1,6-bisphosphate + H2O <=> D-Fructose 6-phosphate + Orthophosphate (R00762, EC 3.1.3.11). Catalysed by fructose-1,6-bisphosphatase I: 116500851, 116500893.

[Reaction sequence 3]
Step 1: Pyruvate + Thiamin diphosphate => 2-(alpha-Hydroxyethyl)thiamine diphosphate. Pyruvate + Thiamin diphosphate <=> 2-(alpha-Hydroxyethyl)thiamine diphosphate + CO2 (R00014, EC 1.2.4.1). Catalysed by pyruvate dehydrogenase E1 component subunit alpha: PDHA1 (116500079); pyruvate dehydrogenase E1 component subunit beta: PDHB (116492891).
Step 2: 2-(alpha-Hydroxyethyl)thiamine diphosphate + Enzyme N6-(lipoyl)lysine <=> [Dihydrolipoyllysine-residue acetyltransferase] S-acetyldihydrolipoyllysine + Thiamin diphosphate (R03270, EC 1.2.4.1). Catalysed by pyruvate dehydrogenase E1 component subunit alpha: PDHA1; pyruvate dehydrogenase E1 component subunit beta: PDHB.
Step 3: [Dihydrolipoyllysine-residue acetyltransferase] S-acetyldihydrolipoyllysine <=> Acetyl-CoA + Enzyme N6-(dihydrolipoyl)lysine. Acetyl-CoA + Enzyme N6-(dihydrolipoyl)lysine <=> CoA + [Dihydrolipoyllysine-residue acetyltransferase] S-acetyldihydrolipoyllysine (R02569, EC 2.3.1.12). Catalysed by pyruvate dehydrogenase E2 component (dihydrolipoyllysine-residue acetyltransferase): DLAT (116497830).
Alternative to steps 1-3: Pyruvate => Acetyl-CoA. Pyruvate + CoA + NAD+ <=> Acetyl-CoA + CO2 + NADH + H+ (R00209, EC 1.2.1.104). Catalysed by pyruvate dehydrogenase E1 component subunit alpha: PDHA1; pyruvate dehydrogenase E1 component subunit beta: PDHB; dihydrolipoyl dehydrogenase: DLD (116488666); pyruvate dehydrogenase E2 component (dihydrolipoyllysine-residue acetyltransferase): DLAT.
Step 4: Enzyme N6-(dihydrolipoyl)lysine <=> Enzyme N6-(lipoyl)lysine. Enzyme N6-(dihydrolipoyl)lysine + NAD+ <=> Enzyme N6-(lipoyl)lysine + NADH + H+ (R07618, EC 1.8.1.4). Catalysed by dihydrolipoyl dehydrogenase: DLD.

[Further reactions]
alpha-D-Glucose <=> beta-D-Glucose (R01602, EC 5.1.3.3). Catalysed by aldose 1-epimerase: GALM (116487674).
beta-D-Glucose => beta-D-Glucose 6-phosphate. ATP + beta-D-Glucose <=> ADP + beta-D-Glucose 6-phosphate (R01600, EC 2.7.1.1). Catalysed by hexokinase: HK3, HK2, 116491118, 116491530.
beta-D-Glucose <=> beta-D-Glucose 6-phosphate. beta-D-Glucose + ADP <=> beta-D-Glucose 6-phosphate + AMP (R09086, EC 2.7.1.147). Catalysed by ADP-dependent glucokinase: ADPGK.
alpha-D-Glucose 6-phosphate => alpha-D-Glucose. alpha-D-Glucose 6-phosphate + H2O <=> alpha-D-Glucose + Orthophosphate (R01788, EC 3.1.3.9). Catalysed by glucose-6-phosphatase: G6PC1 (116498544), G6PC2 (116490989).
alpha-D-Glucose 6-phosphate <=> beta-D-Glucose 6-phosphate (R02739, EC 5.3.1.9). Catalysed by glucose-6-phosphate isomerase: GPI.
alpha-D-Glucose 6-phosphate <=> beta-D-Fructose 6-phosphate (R02740, EC 5.3.1.9). Catalysed by glucose-6-phosphate isomerase: GPI.
3-Phospho-D-glyceroyl phosphate <=> 2,3-Bisphospho-D-glycerate (R01662, EC 5.4.2.4). Catalysed by bisphosphoglycerate/phosphoglycerate mutase: BPGM.
2,3-Bisphospho-D-glycerate <=> 3-Phospho-D-glycerate. 2,3-Bisphospho-D-glycerate + Protein histidine <=> 3-Phospho-D-glycerate + Protein N(tau)-phospho-L-histidine (R01516, EC 5.4.2.11). Catalysed by bisphosphoglycerate/phosphoglycerate mutase: BPGM.
2,3-Bisphospho-D-glycerate => 2-Phospho-D-glycerate. 2,3-Bisphospho-D-glycerate + H2O <=> 2-Phospho-D-glycerate + Orthophosphate (R09532, EC 3.1.3.80). Catalysed by multiple inositol-polyphosphate phosphatase / 2,3-bisphosphoglycerate 3-phosphatase: MINPP1 (116491268).
Acetate => Acetyl-CoA. ATP + Acetate + CoA <=> AMP + Diphosphate + Acetyl-CoA (R00235, EC 6.2.1.1). Catalysed by acetyl-CoA synthetase: ACSS1 (116487109), ACSS2 (116495899).
Acetaldehyde <=> Acetate. Acetaldehyde + NAD+ + H2O <=> Acetate + NADH + H+ (R00710, EC 1.2.1.3). Catalysed by aldehyde dehydrogenase (NAD+): 116497197, 116497198, ALDH2 (116496257); aldehyde dehydrogenase family 9 member A1: ALDH9A1 (116492081); aldehyde dehydrogenase family 7 member A1: ALDH7A1 (116500934).
Acetaldehyde <=> Acetate. Acetaldehyde + NADP+ + H2O <=> Acetate + NADPH + H+ (R00711, EC 1.2.1.5). Catalysed by aldehyde dehydrogenase (NAD(P)+): ALDH3B1 (116490151), 116490153.
(S)-Lactate <=> Pyruvate. (S)-Lactate + NAD+ <=> Pyruvate + NADH + H+ (R00703, EC 1.1.1.27). Catalysed by L-lactate dehydrogenase: LDHB (116501872), LDHA (116489949).
Ethanol <=> Acetaldehyde. Ethanol + NADP+ <=> Acetaldehyde + NADPH + H+ (R00746, EC 1.1.1.2). Catalysed by alcohol dehydrogenase (NADP+): AKR1A1 (116492126).
Ethanol <=> Acetaldehyde. Ethanol + NAD+ <=> Acetaldehyde + NADH + H+ (R00754, EC 1.1.1.1). Catalysed by S-(hydroxymethyl)glutathione dehydrogenase / alcohol dehydrogenase: 116489131; alcohol dehydrogenase 1/7: 116488910, 116488979, 116488993.
D-Glucose 1-phosphate <=> alpha-D-Glucose 6-phosphate (R00959, EC 5.4.2.2). Catalysed by phosphoglucomutase: PGM1 (116492112); phosphoglucomutase / phosphopentomutase: PGM2 (116488876).

[Other genes on the map]
PDHX (116489700): pyruvate dehydrogenase protein X component, mitochondrial isoform X1 [K13997]

This pathway is Glycolysis / Gluconeogenesis - Aythya fuligula (tufted duck).
KEGG pathway aful00010
Class: Metabolism > Carbohydrate metabolism

[Modules complete in this genome]
Glycolysis, core module involving three-carbon compounds (M00002)
Gluconeogenesis, oxaloacetate => fructose-6P (M00003)
Glycolysis (Embden-Meyerhof pathway), glucose => pyruvate (M00001)
Pyruvate oxidation, pyruvate => acetyl-CoA (M00307)
